L-isoleucine biosynthesis in Bifidobacterium longum NCC2705

Class: Amino-acid biosynthesis. Proteins placed by automatic annotation (unreviewed entries).

Sub-pathway: 2-oxobutanoate from L-threonine
Step 1 of 1: threonine ammonia-lyase (EC 4.3.1.19). Genes: tdcB (BL1527, Q8G466)
  L-threonine = 2-oxobutanoate + NH4(+) [RHEA:22108]

Sub-pathway: L-isoleucine from 2-oxobutanoate
Step 1 of 4: acetolactate synthase (EC 2.2.1.6). Genes: ilvN (BL0297, Q8G7G9), ilvB (BL0296, Q8G7H0)
  2 pyruvate + H(+) = (2S)-2-acetolactate + CO2 [RHEA:25249]
Step 4 of 4: branched-chain-amino-acid transaminase (EC 2.6.1.42). Genes: ilvE (BL0852, Q8G5Z9)
  L-isoleucine + 2-oxoglutarate = (S)-3-methyl-2-oxopentanoate + L-glutamate [RHEA:24801]
  L-valine + 2-oxoglutarate = 3-methyl-2-oxobutanoate + L-glutamate [RHEA:24813]
  L-leucine + 2-oxoglutarate = 4-methyl-2-oxopentanoate + L-glutamate [RHEA:18321]
